AGORA2 Brachyspira aalborgi PC5587 p: Histidine metabolism
Organism: Brachyspira aalborgi PC5587 p
10 reactions and 10 genes.

reaction | equation | compartment | EC | gene rule | PMID
ATP phosphoribosyltransferase | ATP + 5-Phospho-alpha-D-ribose 1-diphosphate => Diphosphate + 1-(5-Phosphoribosyl)-ATP | cytosol | 2.4.2.17 | Brachyspira_aalborgi_PC5587_p__.RAST.CDS.837 or (unknown gene and Brachyspira_aalborgi_PC5587_p__.RAST.CDS.723) | -
phosphoribosyl-ATP pyrophosphatase | Water + 1-(5-Phosphoribosyl)-ATP => proton + Diphosphate + 1-(5-Phosphoribosyl)-AMP | cytosol | 3.6.1.31 | Brachyspira_aalborgi_PC5587_p__.RAST.CDS.1134 and Brachyspira_aalborgi_PC5587_p__.RAST.CDS.1134 | -
phosphoribosyl-AMP cyclohydrolase | Water + 1-(5-Phosphoribosyl)-AMP => 1-(5-Phosphoribosyl)-5-[(5-phosphoribosylamino)methylideneamino]imidazole-4-carboxamide | cytosol | 3.5.4.19 | Brachyspira_aalborgi_PC5587_p__.RAST.CDS.1134 and Brachyspira_aalborgi_PC5587_p__.RAST.CDS.1134 | -
1-(5-phosphoribosyl)-5-[(5-phosphoribosylamino)methylideneamino)imidazole-4-carboxamide isomerase | 1-(5-Phosphoribosyl)-5-[(5-phosphoribosylamino)methylideneamino]imidazole-4-carboxamide <=> 5-[(5-phospho-1-deoxyribulos-1-ylamino)methylideneamino]-1-(5-phosphoribosyl)imidazole-4-carboxamide | cytosol | 5.3.1.16 | Brachyspira_aalborgi_PC5587_p__.RAST.CDS.1132 | -
Imidazole-glycerol-3-phosphate synthase | L-glutamine + 5-[(5-phospho-1-deoxyribulos-1-ylamino)methylideneamino]-1-(5-phosphoribosyl)imidazole-4-carboxamide => 5-Amino-1-(5-Phospho-D-ribosyl)imidazole-4-carboxamide + D-erythro-1-(Imidazol-4-yl)glycerol 3-phosphate + L-glutamate + proton | cytosol | 2.4.2.- | Brachyspira_aalborgi_PC5587_p__.RAST.CDS.1133 and Brachyspira_aalborgi_PC5587_p__.RAST.CDS.1131 | -
imidazoleglycerol-phosphate dehydratase | D-erythro-1-(Imidazol-4-yl)glycerol 3-phosphate => Water + 3-(Imidazol-4-yl)-2-oxopropyl phosphate | cytosol | 4.2.1.19 | Brachyspira_aalborgi_PC5587_p__.RAST.CDS.1130 | -
Histidinol-phosphate aminotransferase (EC 2.6.1.9) | 2-Oxoglutarate + L-Histidinol phosphate <=> L-glutamate + 3-(Imidazol-4-yl)-2-oxopropyl phosphate | cytosol | 2.6.1.9 | Brachyspira_aalborgi_PC5587_p__.RAST.CDS.1129 and unknown gene | -
histidinol-phosphatase | Water + L-Histidinol phosphate => L-Histidinol + hydrogenphosphate | cytosol | 3.1.3.15 | Brachyspira_aalborgi_PC5587_p__.RAST.CDS.1323 | -
L-histidinol:NAD+ oxidoreductase | L-Histidinol + Nicotinamide adenine dinucleotide <=> proton + L-Histidinal + Nicotinamide adenine dinucleotide - reduced | cytosol | - | Brachyspira_aalborgi_PC5587_p__.RAST.CDS.836 | -
L-histidinal:NAD+ oxidoreductase | Water + L-Histidinal + Nicotinamide adenine dinucleotide => 2 proton + L-histidine + Nicotinamide adenine dinucleotide - reduced | cytosol | - | Brachyspira_aalborgi_PC5587_p__.RAST.CDS.836 | -

Genes: Brachyspira_aalborgi_PC5587_p__.RAST.CDS.837, Brachyspira_aalborgi_PC5587_p__.RAST.CDS.723, Brachyspira_aalborgi_PC5587_p__.RAST.CDS.836, Brachyspira_aalborgi_PC5587_p__.RAST.CDS.1323, Brachyspira_aalborgi_PC5587_p__.RAST.CDS.1129, Brachyspira_aalborgi_PC5587_p__.RAST.CDS.1133, Brachyspira_aalborgi_PC5587_p__.RAST.CDS.1131, Brachyspira_aalborgi_PC5587_p__.RAST.CDS.1130, Brachyspira_aalborgi_PC5587_p__.RAST.CDS.1134, Brachyspira_aalborgi_PC5587_p__.RAST.CDS.1132